Organism: Sus scrofa
Source: Rat Genome Database Pathway Ontology annotations
Evidence codes: ISO sequence orthology

Genes annotated directly: ISO from PID (54):
SOS1, MAPK3, PTPN11, MAPK8, SYK, IL2RA, CDK2, JUN, RHOA, CRADD, RASA1, DOK2, IRS2, MAPK14, STAT1, MAP2K1, SOCS1, IL2RB, PPP2R5D, STAT5B, SHC1, MAPK11, SOCS3, IRS1, PRKCE,
MAP2K2, STAT5A, BCL2, STAM2, IFNG, RAF1, MAPKAPK2, MAPK1, STAT3, JAK1, PIK3R1, MAPK9, HRAS, PTK2B, STAM, CISH, GRB2, IL2RG, LCK, NRAS, FOS, MYC, FYN, IKZF3, PRKCB,
JAK3, GAB2, IL2, PIK3CA

Pathway: interleukin-2 signaling pathway
Interleukin-2 is the prototypical member of the interleukin-2 family of cytokines. The signaling pathway initiated by Il-2 and the other family members activates the Jak-Stat intracellular cascade to regulate T cell, innate and adaptive immune responses.
Identifier: PW:0000907
Parent terms: is a interleukin-2 family mediated signaling pathway
